Biosynthesis of various plant secondary metabolites - Faecalibacillus intestinalis
KEGG pathway fit00999
Organism: Faecalibacillus intestinalis (Prokaryotes > Bacteria > other Bacillota > Faecalibacillus)
Genes are placed on KEGG's reference pathway by orthology. The organism may not use every step.
Class: Metabolism > Biosynthesis of other secondary metabolites

Reactions:
  L-Methionine => S-Adenosyl-L-methionine. Orthophosphate + Diphosphate + S-Adenosyl-L-methionine <=> ATP + L-Methionine + H2O (R00177, EC 2.5.1.6). Catalysed by S-adenosylmethionine synthetase: metK (Fi14EGH31_10740).
  cis-beta-D-Glucosyl-2-hydroxycinnamate => cis-2-Hydroxycinnamate. cis-beta-D-Glucosyl-2-hydroxycinnamate + H2O <=> cis-2-Hydroxycinnamate + D-Glucose (R04998, EC 3.2.1.21). Catalysed by beta-glucosidase: Fi14EGH31_21890.
